Methane metabolism - Calditerrivibrio nitroreducens
KEGG pathway cni00680
Organism: Calditerrivibrio nitroreducens (Prokaryotes > Bacteria > Deferribacterota > Calditerrivibrio)
Derived from the reference map by orthology, which does not show that the pathway is active here.
Class: Metabolism > Energy metabolism

Formaldehyde assimilation, xylulose monophosphate pathway (module M00344, partly present)
1. Formaldehyde => Glycerone. Reaction R01440. No gene is listed for this step.
2. Glycerone => Glycerone phosphate. Reaction R01011. No gene is listed for this step.
3. Glycerone phosphate <=> D-Fructose 1,6-bisphosphate. D-Fructose 1,6-bisphosphate <=> Glycerone phosphate + D-Glyceraldehyde 3-phosphate (R01068, EC 4.1.2.13). Catalysed by fructose-bisphosphate aldolase, class II: Calni_1933.
4. D-Fructose 1,6-bisphosphate => D-Fructose 6-phosphate. D-Fructose 1,6-bisphosphate + H2O <=> D-Fructose 6-phosphate + Orthophosphate (R00762, EC 3.1.3.11). Catalysed by fructose-1,6-bisphosphatase I: Calni_1385.

Further reactions
  Glycine => L-Serine. 5,10-Methylenetetrahydrofolate + Glycine + H2O <=> Tetrahydrofolate + L-Serine (R00945, EC 2.1.2.1). Catalysed by glycine hydroxymethyltransferase: Calni_0592.
  2-Phospho-D-glycerate <=> Phosphoenolpyruvate. 2-Phospho-D-glycerate <=> Phosphoenolpyruvate + H2O (R00658, EC 4.2.1.11). Catalysed by enolase 1/2/3: Calni_1122.
  Oxaloacetate => (S)-Malate. (S)-Malate + NAD+ <=> Oxaloacetate + NADH + H+ (R00342, EC 1.1.1.37). Catalysed by malate dehydrogenase: Calni_0463.
  Acetate <=> Acetyl phosphate. ATP + Acetate <=> ADP + Acetyl phosphate (R00315, EC 2.7.2.1). Catalysed by acetate kinase: Calni_0765.
  Acetyl phosphate <=> Acetyl-CoA. Acetyl-CoA + Orthophosphate <=> CoA + Acetyl phosphate (R00230, EC 2.3.1.8). Catalysed by phosphate acetyltransferase: Calni_0766.
  Acetate <=> Acetyl-CoA. ATP + Acetate + CoA <=> AMP + Diphosphate + Acetyl-CoA (R00235, EC 6.2.1.1). Catalysed by acetyl-CoA synthetase: Calni_0290, Calni_0865.
  (2R)-3-Sulfolactate => 3-Sulfopyruvate. (2R)-3-Sulfolactate + NAD+ <=> 3-Sulfopyruvate + NADH + H+ (R07136, EC 1.1.1.37). Catalysed by malate dehydrogenase: Calni_0463.
  D-Fructose 6-phosphate => D-Fructose 1,6-bisphosphate. ATP + D-Fructose 6-phosphate <=> ADP + D-Fructose 1,6-bisphosphate (R00756, EC 2.7.1.11). Catalysed by 6-phosphofructokinase 1: Calni_1216.
  3-Phospho-D-glycerate => 3-Phosphonooxypyruvate. 3-Phospho-D-glycerate + NAD+ <=> 3-Phosphonooxypyruvate + NADH + H+ (R01513, EC 1.1.1.95). Catalysed by D-3-phosphoglycerate dehydrogenase / 2-oxoglutarate reductase: Calni_1129.
  L-Serine => 5,10-Methylenetetrahydromethanopterin. L-Serine + 5,6,7,8-Tetrahydromethanopterin <=> 5,10-Methylenetetrahydromethanopterin + Glycine + H2O (R09099, EC 2.1.2.1). Catalysed by glycine hydroxymethyltransferase: Calni_0592.
  2-Phospho-D-glycerate <=> 3-Phospho-D-glycerate (R01518, EC 5.4.2.12). Catalysed by 2,3-bisphosphoglycerate-independent phosphoglycerate mutase: Calni_2053; 2,3-bisphosphoglycerate-independent phosphoglycerate mutase: Calni_0868.
  CO2 => Formate. Formate + NADP+ <=> CO2 + NADPH + H+ (R00134, EC 1.17.1.10). Catalysed by formate dehydrogenase (NADP+) beta subunit: Calni_1870.
